Transport, Outer Membrane in Sphingopyxis witflariensis DSM 14551
Subsystem of EMBL GEMs Sphingopyxis witflariensis DSM 14551, a genome-scale metabolic model of Sphingopyxis witflariensis DSM 14551. It holds 18 reactions and 12 genes.
The model file names no subsystems; reactions are grouped by the subsystem or pathway that their identifiers have in BiGG, VMH, KEGG or MetaCyc, so a group may be only a fragment of its pathway.

1. 3,4DHBZt2 (3_4DHBZt2)
   3,4-Dihydroxybenzoate [extracellular space] <-> 3,4-Dihydroxybenzoate [periplasm]
   Genes: WP_088474584.1

2. 3-methylbutanoic acid transport via diffusion (extracellular to periplasm) (3MBtex)
   3-Methylbutanoic acid [extracellular space] <-> 3-Methylbutanoic acid [periplasm]
   Genes: WP_088472911.1

3. 4-hydroxybenzaldehyde transport via diffusion (extracellular to periplasm) (4HBALDtex)
   4-Hydroxybenzaldehyde [extracellular space] <-> 4-Hydroxybenzaldehyde [periplasm]
   Genes: WP_088472911.1

4. 4-Hydroxybenzoate transport (extracellular) (4HBZtex)
   4-Hydroxybenzoate [extracellular space] <-> 4-Hydroxybenzoate [periplasm]
   Genes: WP_088472911.1

5. Arsenate transporter (extracellular to periplasm) (ASO4tex)
   Arsenate [extracellular space] <-> Arsenate [periplasm]
   Genes: WP_088472911.1

6. Benzyl alcohol transport via diffusion (extraorganism to periplasm) (BZALCtex)
   Benzyl alcohol [periplasm] <-> Benzyl alcohol [extracellular space]
   Genes: WP_088472911.1

7. Catechol transport via diffusion  extracellular to periplasm (CATECHOLtex)
   Catechol [extracellular space] <-> Catechol [periplasm]

8. Fe-enterobactin transport via ton system (extracellular) (FEENTERtonex)
   Fe-enterobactin [extracellular space] + H+ [periplasm] -> H+ [cytosol] + Fe-enterobactin [periplasm]
   Genes: (WP_088471480.1 and WP_088471922.1 and WP_088473679.1 and WP_088474116.1) or (WP_088471480.1 and WP_088473679.1 and WP_088474116.1 and WP_088474117.1)

9. Guanine transport via diffusion (extracellular to periplasm) (GUAtex)
   Guanine [extracellular space] <-> Guanine [periplasm]
   Genes: WP_088472911.1

10. 4-hydroxyphenylacetate transport via diffusion (extracellular to periplasm) (HPAtex)
   4-Hydroxyphenylacetate [extracellular space] <-> 4-Hydroxyphenylacetate [periplasm]

11. Isobutyrate transport via diffusion (extracellular to periplasm) (IBTtex)
   Isobutyrate [extracellular space] <-> Isobutyrate [periplasm]
   Genes: WP_088472911.1

12. Oxalate:Formate antiporter (extracellular to periplasm) (OXFOtex)
   Oxalate [extracellular space] <-> Oxalate [periplasm]
   Genes: WP_088472911.1

13. Salmochelin S4 Fe III transport via ton system extracellular (SALCHS4FEtonex)
   H+ [periplasm] + Salmochelin-S4-Fe-III [extracellular space] -> H+ [cytosol] + Salmochelin-S4-Fe-III [periplasm]
   Genes: (WP_088471480.1 and WP_088471922.1 and WP_088473679.1 and WP_088474116.1) or (WP_088471480.1 and WP_088473679.1 and WP_088474116.1 and WP_088474117.1) or (WP_088471914.1 and WP_088473679.1 and WP_088474116.1 and WP_088474117.1) or (WP_088471922.1 and WP_088473679.1 and WP_088474091.1 and WP_088474116.1) or (WP_088473679.1 and WP_088474091.1 and WP_088474116.1 and WP_088474117.1)

14. Toluene  outer membrane porin transport (TOLtex)
   Toluene [extracellular space] <-> Toluene [periplasm]
   Genes: WP_088472911.1

15. Novobiocin transport via diffusion (extracellular to periplasm) (NOVBCNtex)
   Novobiocin [extracellular space] <-> Novobiocin [periplasm]
   Genes: none (spontaneous)

16. Novobiocin transport via TolC system (NOVBCNtpp)
   H+ [periplasm] + Novobiocin [periplasm] -> H+ [cytosol] + Novobiocin [extracellular space]
   Genes: WP_088471781.1 and WP_088471934.1 and WP_088471992.1

17. Rifampin transport via diffusion (extracellular to periplasm) (RFAMPtex)
   Rifampin [extracellular space] <-> Rifampin [periplasm]
   Genes: none (spontaneous)

18. Rifampin transport via TolC system (RFAMPtpp)
   H+ [periplasm] + Rifampin [periplasm] -> H+ [cytosol] + Rifampin [extracellular space]
   Genes: WP_088471781.1 and WP_088471934.1 and WP_088471992.1